# Wnt signaling pathway - Trematomus bernacchii (emerald rockcod)
KEGG pathway tben04310
Organism: Trematomus bernacchii (emerald rockcod) (Eukaryotes > Animals > Fishes > other Teleostei)
Derived from the reference map by orthology, which does not show that the pathway is active here.
Class: Environmental Information Processing > Signal transduction

## Interactions and regulation (reference wiring, genes placed by orthology)
  Key: -> activation, -| inhibition, => induced expression, =| repressed expression, --- binding, -+- dissociation, ..> indirect effect, -/- lost interaction, ... state change.
  rspo1/rspo2/rspo3 is linked to lgr4/lgr6/117487125 [LGR5] (relation type not given)
  rspo1/rspo2/rspo3 -| 117469909 [RNF43]; znrf3
  znrf3 -| fzd2 group (fzd2, fzd3a, fzd4, fzd5, fzd8a, fzd9b, fzd10, 117471535 [FZD3], 117483786 [FZD5_8], 117480470 [FZD6], 117485993 [FZD1_7])
  fzd2 group ..> dvl1a/dvl2/117488476 [DVL]
  dvl1a/dvl2/117488476 [DVL] -| gsk3ba
  dvl1a/dvl2/117488476 [DVL] --- csnk2a2a group (csnk2a2a, csnk2a2b, csnk2b, 117480521 [CSNK2A], 117493515 [CSNK2A], 117480476 [CSNK2B])
  gsk3ba --- gbp
  gsk3ba -| ctnnb1/117478211 [CTNNB1] (phosphorylation)
  gbp --- dvl1a/dvl2/117488476 [DVL]
  ctnnb1/117478211 [CTNNB1] -> tcf7 group (tcf7, tcf7l1b, tcf7l2, lef1, 117482633 [TCF7L1])
  tcf7 group => myca/117472040 [MYC]; june/jun/117488775 [JUN]; ccnd1 group (ccnd1, ccnd2a, ccndx, ccnd3, 117491260 [CCND1], 117484991 [CCND2]); ppardb
  117469909 [RNF43] -| fzd2 group
  117481496 [PORCN] -> wnt3 group (wnt3, wnt3a, wnt4, wnt4b, wnt5b, wnt5a, wnt6b, wnt7ab, wnt7ba, wnt7bb, wnt8b, wnt9a, wnt9b, wnt10a, wnt10b, wnt11, wnt16, wnt1, 117489356 [WNT2])
  wnt3 group -> fzd2 group; lrp5/117499067 [LRP5_6]
  lrp5/117499067 [LRP5_6] --- fzd2 group
  dand5 -| wnt3 group
  notum1b/notum2/notum1a -| wnt3 group
  sfrp2l group (sfrp2l, sfrp2, frzb, 117489098 [SFRP1]) -| wnt3 group; fzd2 group
  cxxc4 -| dvl1a/dvl2/117488476 [DVL]
  prkacbb group (prkacbb, prkacaa, prkacba, 117474614 [PKA]) --- psen1
  prkacbb group -| gsk3ba
  prkacbb group phosphorylates ctnnb1/117478211 [CTNNB1]
  psen1 -> ctnnb1/117478211 [CTNNB1]
  csnk1a1 --- axin1 group (axin1, axin2, 117481688 [AXIN1], 117482808 [AXIN2]); ctnnb1/117478211 [CTNNB1]
  axin1 group --- csnk1e/117492602 [CSNK1E]; dvl1a/dvl2/117488476 [DVL]; gsk3ba; apc/apc2; ctnnb1/117478211 [CTNNB1]
  apc/apc2 --- ctnnb1/117478211 [CTNNB1]; dvl1a/dvl2/117488476 [DVL]
  lzts2a/117473501 [LZTS2] -| ctnnb1/117478211 [CTNNB1]
  map3k7/117486741 [MAP3K7] phosphorylates nlk2/nlk1
  nlk2/nlk1 -| tcf7 group (phosphorylation)
  sirt1 -| ctnnb1/117478211 [CTNNB1]
  chd8 -| ctnnb1/117478211 [CTNNB1]
  ruvbl1 --- tcf7 group; ctnnb1/117478211 [CTNNB1]
  smad4a group (smad4a, 117470654 [SMAD4], 117472912 [SMAD4], si:dkey-222b8.1) -> tcf7 group
  crebbpa group (crebbpa, ep300b, 117486404 [EP300], 117486411 [EP300], 117492467 [EP300]) --- tcf7 group
  sost -| lrp5/117499067 [LRP5_6]
  bambia -> lrp5/117499067 [LRP5_6]; fzd2 group (binding/association)
  bambia -> dvl1a/dvl2/117488476 [DVL]
  apcdd1l/117500125 [APCDD1] -| wnt3 group; lrp5/117499067 [LRP5_6]
  nkd2b/nkd1 -> dvl1a/dvl2/117488476 [DVL]
  nkd2b/nkd1 -| dvl1a/dvl2/117488476 [DVL]
  dvl1a/dvl2/117488476 [DVL] ..> rac2/rac3b/117473334 [RAC1]
  dvl1a/dvl2/117488476 [DVL] --- 117498975 [VANGL]/117500195 [VANGL]; prickle2b group (prickle2b, prickle3, prickle1b, prickle1a, 117479384 [PRICKLE])
  prickle2b group --- 117498975 [VANGL]/117500195 [VANGL]
  rac2/rac3b/117473334 [RAC1] -> mapk9 group (mapk9, mapk10, mapk8b, mapk8a)
  senp2 -| dvl1a/dvl2/117488476 [DVL]
  tp53 ..> siah1
  siah1 --- cacybp; ctnnb1/117478211 [CTNNB1]
  cacybp --- skp1
  skp1 --- tbl1x/tbl1xr1a/117488741 [TBL1]
  tbl1x/tbl1xr1a/117488741 [TBL1] --- apc/apc2
  tbl1x/tbl1xr1a/117488741 [TBL1] ubiquitinates ctnnb1/117478211 [CTNNB1]
  apc/apc2 --- skp1
  fbxw11a ubiquitinates ctnnb1/117478211 [CTNNB1]
  fbxw11a --- skp1
  skp1 --- 117495941 [CUL1]
  117495941 [CUL1] --- rbx1
  ctnnbip1 -| ctnnb1/117478211 [CTNNB1]
  sox17 -| tcf7 group
  ctbp1 group (ctbp1, ctbp2a, 117473559 [CTBP], 117491388 [CTBP]) -| tcf7 group
  117473204 [GRO] -| tcf7 group
  ctnnd2a/ctnnd2b -| tcf7 group
  rhoab group (rhoab, 117483687 [RHOA], 117490008 [RHOA], 117494089 [RHOA], 117494090 [RHOA]) ..> mapk9 group
  rhoab group -+- daam1a/daam2/117492555 [DAAM]
  rhoab group -> rock2a/117492453 [ROCK2]
  daam1a/daam2/117492555 [DAAM] --- dvl1a/dvl2/117488476 [DVL]
  wnt11 -> fzd2 group
  fzd2 group --- gpc4; ror1/ror2; ryk
  invs --- dvl1a/dvl2/117488476 [DVL]
  wnt5b/wnt5a -> fzd2 group
  fzd2 group ..> plcb2 group (plcb2, plcb3, plcb1l, 117487187 [PLCB], 117498340 [PLCB])
  plcb2 group is linked to camk2b1 group (camk2b1, camk2b2, camk2d1, camk2a, camk2g2, 117474663 [CAMK2]), ppp3r1b group (ppp3r1b, 117475265 [PPP3C], 117487849 [PPP3C], 117489915 [PPP3C], 117490797 [PPP3C], 117487201 [PPP3R]) and prkcaa group (prkcaa, prkcg, si:ch73-374l24.1, 117481636 [PRKCB], 117492333 [PRKCB]) via Calcium cation
  ppp3r1b group dephosphorylates nfatc1 group (nfatc1, nfatc2a, nfatc3a, nfatc4, 117480752 [NFATC1], 117489684 [NFATC2], 117479862 [NFATC3])

## Genes
  117481496: protein-serine O-palmitoleoyltransferase porcupine-like isoform X1 [K00181; EC 2.3.1.250]
  117489356: protein Wnt-2b-A-like [K00182]
  wnt3 (117473721): wingless-type MMTV integration site family, member 3 [K00312]
  wnt3a (117488884): wingless-type MMTV integration site family, member 3 [K00312]
  wnt4 (117475648): wingless-type MMTV integration site family, member 4 [K00408]
  wnt4b (117494794): wingless-type MMTV integration site family, member 4 [K00408]
  wnt5b (117484835): wingless-type MMTV integration site family, member 5 [K00444]
  wnt5a (117494335): wingless-type MMTV integration site family, member 5 [K00444]
  wnt6b (117485579): wingless-type MMTV integration site family, member 6 [K00445]
  wnt7ab (117479533): wingless-type MMTV integration site family, member 7 [K00572]
  wnt7ba (117483276): wingless-type MMTV integration site family, member 7 [K00572]
  wnt7bb (117497486): wingless-type MMTV integration site family, member 7 [K00572]
  wnt8b (117499789): protein Wnt-8b [K00714]
  wnt9a (117488995): wingless-type MMTV integration site family, member 9 [K01064]
  wnt9b (117492644): wingless-type MMTV integration site family, member 9 [K01064]
  wnt10a (117485568): wingless-type MMTV integration site family, member 10 [K01357]
  wnt10b (117494441): wingless-type MMTV integration site family, member 10 [K01357]
  wnt11 (117472200): wingless-type MMTV integration site family, member 11 [K01384]
  wnt16 (117497802): wingless-type MMTV integration site family, member 16 [K01558]
  dand5 (117481596): cerberus 1 [K01645]
  apc (117469725): adenomatous polyposis coli protein isoform X1 [K02085]
  apc2 (117491057): adenomatous polyposis coli protein 2 [K02085]
  117478211: catenin beta 1 [K02105]
  ctnnb1 (117480198): catenin beta-1 [K02105]
  117481688: axin 1 [K02157]
  axin1 (117492071): axin 1 [K02157]
  117489098: secreted frizzled-related protein 1 [K02166]
  sfrp2l (117470269): secreted frizzled-related protein 2 [K02176]
  sfrp2 (117482211): secreted frizzled-related protein 2 [K02176]
  fzd2 (117493309): frizzled 2 [K02235]
  117471535: frizzled 3 [K02329]
  fzd3a (117498330): frizzled 3 [K02329]
  dvl1a (117483468): segment polarity protein dishevelled [K02353]
  dvl2 (117488163): segment polarity protein dishevelled [K02353]
  117488476: segment polarity protein dishevelled [K02353]
  fzd4 (117470504): frizzled 4 [K02354]
  fzd5 (117481126): frizzled 5/8 [K02375]
  117483786: frizzled 5/8 [K02375]
  fzd8a (117483904): frizzled 5/8 [K02375]
  117480470: frizzled 6 [K02376]
  117485993: frizzled 1/7 [K02432]
  tcf7 (117490735): transcription factor 7 [K02620]
  prkcaa (117474546): protein kinase C, alpha, a [K02677; EC 2.7.11.13]
  si:ch73-374l24.1 (117492635): protein kinase C alpha type isoform X1 [K02677; EC 2.7.11.13]
  fzd9b (117470466): frizzled 9/10 [K02842]
  fzd10 (117473176): frizzled 9/10 [K02842]
  lrp5 (117491442): LOW QUALITY PROTEIN: low-density lipoprotein receptor-related protein 5 [K03068]
  117499067: low-density lipoprotein receptor-related protein 6-like [K03068]
  gsk3ba (117481110): glycogen synthase kinase-3 beta isoform X1 [K03083; EC 2.7.11.26]
  skp1 (117490737): S-phase kinase-associated protein 1 isoform X1 [K03094]
  gbp (117496453): frequently rearranged in advanced T-cell lymphomas 2 [K03096]
  csnk2a2a (117471221): casein kinase 2, alpha prime polypeptide a [K03097; EC 2.7.11.1]
  117480521: casein kinase II subunit alpha-like [K03097; EC 2.7.11.1]
  csnk2a2b (117491831): casein kinase II subunit alpha' isoform X1 [K03097; EC 2.7.11.1]
  117493515: casein kinase II subunit alpha [K03097; EC 2.7.11.1]
  csnk2b (117477596): casein kinase II subunit beta [K03115]
  117480476: casein kinase II subunit beta [K03115]
  wnt1 (117494442): wingless-type MMTV integration site family, member 1 [K03209]
  nkd2b (117480735): naked cuticle [K03213]
  nkd1 (117496695): naked cuticle [K03213]
  cxxc4 (117482252): Dvl-binding protein IDAX [K03344]
  senp2 (117492871): sentrin-specific protease 2 isoform X1 [K03345; EC 3.4.22.68]
  117495941: cullin-1 [K03347]
  fbxw11a (117485504): F-box/WD repeat-containing protein 11a isoform X1 [K03362]
  rbx1 (117492884): E3 ubiquitin-protein ligase RBX1 [K03868; EC 2.3.2.32]
  117487125: leucine-rich repeat-containing G protein-coupled receptor 5 [K04308]
  lgr4 (117471849): leucine-rich repeat-containing G protein-coupled receptor 4 [K04309]
  117474614: cAMP-dependent protein kinase catalytic subunit alpha [K04345; EC 2.7.11.11]
  prkacbb (117488687): protein kinase, cAMP-dependent, catalytic, beta b [K04345; EC 2.7.11.11]
  prkacaa (117493415): protein kinase, cAMP-dependent, catalytic, alpha, genome duplicate a isoform X1 [K04345; EC 2.7.11.11]
  prkacba (117495553): protein kinase, cAMP-dependent, catalytic, beta a isoform X1 [K04345; EC 2.7.11.11]
  117475265: serine/threonine-protein phosphatase 2B catalytic subunit alpha isoform-like isoform X1 [K04348; EC 3.1.3.16]
  117487849: serine/threonine-protein phosphatase 2B catalytic subunit alpha isoform isoform X1 [K04348; EC 3.1.3.16]
  117489915: serine/threonine-protein phosphatase 2B catalytic subunit gamma isoform-like [K04348; EC 3.1.3.16]
  117490797: serine/threonine-protein phosphatase 2B catalytic subunit alpha isoform-like isoform X1 [K04348; EC 3.1.3.16]
  117472040: Myc proto-oncogene protein [K04377]
  myca (117494349): transcriptional regulator Myc-A [K04377]
  117482808: axin-2-like [K04385]
  axin2 (117493076): axin-2 [K04385]
  117473334: ras-related C3 botulinum toxin substrate 1 [K04392]
  117486741: mitogen-activated protein kinase kinase kinase 7-like [K04427; EC 2.7.11.25]
  map3k7 (117498380): mitogen-activated protein kinase kinase kinase 7 isoform X1 [K04427; EC 2.7.11.25]
  mapk9 (117475749): mitogen-activated protein kinase 9 [K04440; EC 2.7.11.24]
  mapk10 (117476691): mitogen-activated protein kinase 10 isoform X1 [K04440; EC 2.7.11.24]
  mapk8b (117486395): LOW QUALITY PROTEIN: mitogen-activated protein kinase 8 [K04440; EC 2.7.11.24]
  mapk8a (117499592): mitogen-activated protein kinase 8 isoform X1 [K04440; EC 2.7.11.24]
  nfatc1 (117478105): LOW QUALITY PROTEIN: nuclear factor of activated T-cells, cytoplasmic 1 [K04446]
  117480752: nuclear factor of activated T-cells, cytoplasmic 1 [K04446]
  june (117474460): junE proto-oncogene, AP-1 transcription factor subunit [K04448]
  117488775: transcription factor AP-1 [K04448]
  jun (117496095): transcription factor AP-1 [K04448]
  tp53 (117488086): cellular tumor antigen p53 [K04451]
  nlk2 (117471063): serine/threonine-protein kinase NLK [K04468; EC 2.7.11.24]
  nlk1 (117492273): nemo-like kinase, type 1 [K04468; EC 2.7.11.24]
  117482633: transcription factor 7-like 1 [K04490]
  tcf7l1b (117496881): transcription factor 7-like 1 [K04490]
  tcf7l2 (117473593): transcription factor 7-like 2 [K04491]
  lef1 (117482301): lymphoid enhancer-binding factor 1 [K04492]
  ctnnbip1 (117494256): beta-catenin-interacting protein 1 (inhibitor of beta-catenin and Tcf-4) [K04493]
  chd8 (117488469): chromodomain-helicase-DNA-binding protein 8 [K04494; EC 5.6.2.-]
  sox17 (117494647): transcription factor SOX17 (SOX group F) [K04495]
  117473559: uncharacterized protein LOC117473559 isoform X1 [K04496; EC 1.1.1.428]
  ctbp1 (117475746): C-terminal-binding protein 1 isoform X1 [K04496; EC 1.1.1.428]
  117491388: C-terminal-binding protein 1 isoform X1 [K04496; EC 1.1.1.428]
  ctbp2a (117499743): C-terminal-binding protein 2a isoform X1 [K04496; EC 1.1.1.428]
  117473204: transducin-like enhancer protein 4 isoform X1 [K04497]
  crebbpa (117474575): CREB-binding protein isoform X1 [K04498; EC 2.3.1.48]
  117486404: LOW QUALITY PROTEIN: histone lysine acetyltransferase CREBBP-like [K04498; EC 2.3.1.48]
  117486411: LOW QUALITY PROTEIN: histone acetyltransferase p300-like [K04498; EC 2.3.1.48]
  117492467: LOW QUALITY PROTEIN: histone lysine acetyltransferase CREBBP-like [K04498; EC 2.3.1.48]
  ep300b (117492771): LOW QUALITY PROTEIN: histone acetyltransferase p300 [K04498; EC 2.3.1.48]
  ruvbl1 (117489474): ruvB-like 1 [K04499; EC 5.6.2.4]
  117470654: mothers against decapentaplegic homolog 4 [K04501]
  117472912: mothers against decapentaplegic homolog 4 [K04501]
  smad4a (117476375): mothers against decapentaplegic homolog 4a [K04501]
  si:dkey-222b8.1 (117479211): mothers against decapentaplegic homolog 4 isoform X1 [K04501]
  117491260: G1/S-specific cyclin-D1 [K04503]
  ccnd1 (117496472): G1/S-specific cyclin-D1 [K04503]
  ppardb (117494047): peroxisome proliferator-activated receptor delta [K04504]
  psen1 (117493854): presenilin 1 [K04505; EC 3.4.23.-]
  siah1 (117491477): E3 ubiquitin-protein ligase Siah1 isoform X1 [K04506; EC 2.3.2.27]
  cacybp (117488951): calcyclin binding protein [K04507]
  tbl1x (117481085): F-box-like/WD repeat-containing protein TBL1X [K04508]
  117488741: F-box-like/WD repeat-containing protein TBL1XR1 isoform X1 [K04508]
  tbl1xr1a (117490955): F-box-like/WD repeat-containing protein TBL1XR1a [K04508]
  117498975: vang-like protein 1 isoform X1 [K04510]
  117500195: vang-like protein 2 [K04510]
  prickle2b (117475603): prickle [K04511]
  prickle3 (117477456): prickle [K04511]
  117479384: prickle [K04511]
  prickle1b (117483213): prickle [K04511]
  prickle1a (117494962): prickle [K04511]
  daam1a (117486712): LOW QUALITY PROTEIN: disheveled-associated activator of morphogenesis 1 [K04512]
  117492555: disheveled-associated activator of morphogenesis 1-like isoform X1 [K04512]
  daam2 (117495462): disheveled-associated activator of morphogenesis 2 isoform X1 [K04512]
  117483687: rho-related GTP-binding protein RhoA-C [K04513]
  117490008: rho-related GTP-binding protein RhoA-B [K04513]
  117494089: rho-related GTP-binding protein RhoA-C-like [K04513]
  117494090: rho-related GTP-binding protein RhoA-D [K04513]
  rhoab (117494127): rho-related GTP-binding protein RhoA-B [K04513]
  camk2b1 (117472565): calcium/calmodulin-dependent protein kinase (CaM kinase) II beta 1 isoform X1 [K04515; EC 2.7.11.17]
  117474663: calcium/calmodulin-dependent protein kinase type II delta 2 chain isoform X1 [K04515; EC 2.7.11.17]
  camk2b2 (117476681): calcium/calmodulin-dependent protein kinase type II subunit beta isoform X1 [K04515; EC 2.7.11.17]
  camk2d1 (117482714): calcium/calmodulin-dependent protein kinase type II delta 1 chain isoform X1 [K04515; EC 2.7.11.17]
  camk2a (117490694): calcium/calmodulin-dependent protein kinase type II subunit alpha isoform X1 [K04515; EC 2.7.11.17]
  camk2g2 (117499917): calcium/calmodulin-dependent protein kinase type II subunit gamma isoform X1 [K04515; EC 2.7.11.17]
  celsr1a (117483204): cadherin EGF LAG seven-pass G-type receptor 1 [K04600]
  celsr2 (117489972): cadherin EGF LAG seven-pass G-type receptor 2 [K04601]
  celsr3 (117494235): cadherin EGF LAG seven-pass G-type receptor 3 [K04602]
  ror1 (117496079): inactive tyrosine-protein kinase transmembrane receptor ROR1 [K05122; EC 2.7.10.1]
  ror2 (117479063): tyrosine-protein kinase transmembrane receptor ROR2 [K05123; EC 2.7.10.1]
  ryk (117491076): LOW QUALITY PROTEIN: tyrosine-protein kinase RYK [K05128; EC 2.7.10.1]
  plcb2 (117478554): 1-phosphatidylinositol 4,5-bisphosphate phosphodiesterase beta-2 isoform X1 [K05858; EC 3.1.4.11]
  117487187: 1-phosphatidylinositol 4,5-bisphosphate phosphodiesterase beta-1-like [K05858; EC 3.1.4.11]
  plcb3 (117487814): 1-phosphatidylinositol 4,5-bisphosphate phosphodiesterase beta-3 isoform X1 [K05858; EC 3.1.4.11]
  117498340: 1-phosphatidylinositol 4,5-bisphosphate phosphodiesterase beta-4-like isoform X1 [K05858; EC 3.1.4.11]
  plcb1l (117498362): 1-phosphatidylinositol 4,5-bisphosphate phosphodiesterase beta-1 isoform X1 [K05858; EC 3.1.4.11]
  ppp3r1b (117481793): calcineurin subunit B type 1b [K06268]
  117487201: serine/threonine-protein phosphatase 2B regulatory subunit [K06268]
  rac2 (117471614): ras-related C3 botulinum toxin substrate 2 [K07860]
  rac3b (117473618): LOW QUALITY PROTEIN: ras-related C3 botulinum toxin substrate 3b [K07861]
  gpc4 (117475281): glypican 4 [K08110]
  lgr6 (117494057): leucine-rich repeat-containing G protein-coupled receptor 6 [K08399]
  csnk1a1 (117485623): casein kinase I isoform X1 [K08957; EC 2.7.11.1]
  csnk1e (117473363): casein kinase I isoform X1 [K08960; EC 2.7.11.1]
  117492602: casein kinase I [K08960; EC 2.7.11.1]
  117484991: G1/S-specific cyclin-D2 [K10151]
  ccnd2a (117491872): G1/S-specific cyclin-D2a isoform X1 [K10151]
  ccndx (117493088): cyclin Dx [K10151]
  ccnd3 (117489997): G1/S-specific cyclin-D3 [K10152]
  bambia (117484109): BMP and activin membrane-bound inhibitor (Xenopus laevis) homolog a [K10162]
  sirt1 (117499751): NAD-dependent protein deacetylase sirtuin-1 [K11411; EC 2.3.1.286]
  117469909: E3 ubiquitin-protein ligase RNF43 [K15694; EC 2.3.2.27]
  znrf3 (117473160): LOW QUALITY PROTEIN: E3 ubiquitin-protein ligase znrf3 [K16273; EC 2.3.2.27]
  sost (117473495): sclerostin [K16834]
  nfatc2a (117483463): nuclear factor of activated T-cells, cytoplasmic 2 [K17332]
  117489684: nuclear factor of activated T-cells, cytoplasmic 2 [K17332]
  nfatc3a (117471343): nuclear factor of activated T-cells, cytoplasmic 3 [K17333]
  117479862: nuclear factor of activated T-cells, cytoplasmic 3 [K17333]
  nfatc4 (117500229): nuclear factor of activated T-cells, cytoplasmic 4 [K17334]
  rock2a (117486693): LOW QUALITY PROTEIN: rho-associated protein kinase 2 [K17388; EC 2.7.11.39]
  117492453: rho-associated protein kinase 2-like [K17388; EC 2.7.11.39]
  rspo1 (117500490): R-spondin 1 [K19471]
  invs (117480373): inversin isoform X1 [K19626]
  117481636: protein kinase C beta type isoform X1 [K19662; EC 2.7.11.13]
  117492333: protein kinase C beta type-like isoform X1 [K19662; EC 2.7.11.13]
  prkcg (117480431): protein kinase C gamma type [K19663; EC 2.7.11.13]
  notum1b (117474643): inactive palmitoleoyl-protein carboxylesterase notum1b [K19882; EC 3.1.1.98]
  notum2 (117483013): carboxylesterase notum2 [K19882; EC 3.1.1.98]
  notum1a (117493114): palmitoleoyl-protein carboxylesterase notum1a [K19882; EC 3.1.1.98]
  ankrd6a (117486665): ankyrin repeat domain-containing protein 6 [K21435]
  ankrd6b (117498534): ankyrin repeat domain-containing protein 6b isoform X1 [K21435]
  ccn4a (117477634): cellular communication network factor 4a [K22471]
  rspo2 (117480554): R-spondin 2 [K23097]
  rspo3 (117480087): R-spondin 3 [K23098]
  cby1 (117473774): protein chibby homolog 1 isoform X1 [K23402]
  ctnnd2a (117484156): catenin delta-2 [K23491]
  ctnnd2b (117488950): catenin delta-2 [K23491]
  117471175: mothers against decapentaplegic homolog 3 [K23605]
  smad3b (117491556): mothers against decapentaplegic homolog 3b [K23605]
  frzb (117476987): secreted frizzled-related protein 3 [K25481]
  ccdc88c (117486696): protein Daple [K25811]
  apcdd1l (117489946): protein APCDD1 [K25812]
  117500125: protein APCDD1 [K25812]
  117473501: leucine zipper putative tumor suppressor 2 [K26471]
  lzts2a (117499792): leucine zipper putative tumor suppressor 2 [K26471]
